One subsystem of EMBL GEMs Eubacterium ruminantium ATCC 17233, a genome-scale metabolic model of Eubacterium ruminantium ATCC 17233: 23 reactions and 24 genes.
The model file names no subsystems; reactions are grouped by the subsystem or pathway that their identifiers have in BiGG, VMH, KEGG or MetaCyc, so a group may be only a fragment of its pathway.

1. Adenylosuccinate synthase, EC 6.3.4.4
   L-Aspartate + GTP + IMP => N6-(1,2-Dicarboxyethyl)-AMP + GDP + 2 H+ + Phosphate  (cytosol)
   Genes: WP_078788096.1

2. Adenylsuccinate lyase, EC 4.3.2.2
   N6-(1,2-Dicarboxyethyl)-AMP <=> AMP + Fumarate  (cytosol)
   Genes: WP_078788087.1

3. Adenylosuccinate lyase, EC 4.3.2.2
   (S)-2-[5-Amino-1-(5-phospho-D-ribosyl)imidazole-4-carboxamido]succinate <=> 5-Amino-1-(5-Phospho-D-ribosyl)imidazole-4-carboxamide + Fumarate  (cytosol)
   Genes: WP_078788087.1

4. Phosphoribosylaminoimidazolecarboxamide formyltransferase, EC 2.1.2.3
   10-Formyltetrahydrofolate + 5-Amino-1-(5-Phospho-D-ribosyl)imidazole-4-carboxamide <=> 5-Formamido-1-(5-phospho-D-ribosyl)imidazole-4-carboxamide + 5,6,7,8-Tetrahydrofolate  (cytosol)
   Genes: WP_078787500.1

5. IMP cyclohydrolase, EC 3.5.4.10
   H2O + IMP <=> 5-Formamido-1-(5-phospho-D-ribosyl)imidazole-4-carboxamide  (cytosol)
   Genes: WP_078787500.1

6. Phosphoribosylglycinamide formyltransferase, EC 2.1.2.2
   10-Formyltetrahydrofolate + N1-(5-Phospho-D-ribosyl)glycinamide <=> N2-Formyl-N1-(5-phospho-D-ribosyl)glycinamide + H+ + 5,6,7,8-Tetrahydrofolate  (cytosol)
   Genes: WP_078787541.1

7. Phosphoribosylformylglycinamidine synthase, EC 6.3.5.3
   ATP + N2-Formyl-N1-(5-phospho-D-ribosyl)glycinamide + L-Glutamine + H2O => ADP + 2-(Formamido)-N1-(5-phospho-D-ribosyl)acetamidine + L-Glutamate + H+ + Phosphate  (cytosol)
   Genes: WP_078787074.1

8. Phosphoribosylaminoimidazole synthase, EC 6.3.3.1
   ATP + 2-(Formamido)-N1-(5-phospho-D-ribosyl)acetamidine => ADP + 5-amino-1-(5-phospho-D-ribosyl)imidazole + 2 H+ + Phosphate  (cytosol)
   Genes: WP_078787542.1

9. Phosphoribosylaminoimidazole carboxylase, EC 6.3.4.18
   5-amino-1-(5-phospho-D-ribosyl)imidazole + ATP + Bicarbonate => 5-phosphoribosyl-5-carboxyaminoimidazole + ADP + H+ + Phosphate  (cytosol)
   Genes: WP_078785919.1

10. Phosphoribosylaminoimidazole carboxylase (mutase rxn), EC 5.4.99.18
   5-amino-1-(5-phospho-D-ribosyl)imidazole-4-carboxylate <=> 5-phosphoribosyl-5-carboxyaminoimidazole  (cytosol)
   Genes: WP_078785919.1 or WP_078786535.1

11. Aspartate carbamoyltransferase, EC 2.1.3.2
   L-Aspartate + Carbamoyl phosphate => N-Carbamoyl-L-aspartate + H+ + Phosphate  (cytosol)
   Genes: WP_078786342.1 and WP_078786344.1

12. Dihydroorotase, EC 3.5.2.3
   (S)-Dihydroorotate + H2O <=> N-Carbamoyl-L-aspartate + H+  (cytosol)
   Genes: WP_078786285.1

13. CTP synthase (glutamine), EC 6.3.4.2
   ATP + L-Glutamine + H2O + UTP => ADP + CTP + L-Glutamate + 2 H+ + Phosphate  (cytosol)
   Genes: WP_078787152.1

14. Dihydoorotic acid dehydrogenase  irreversible, EC 1.3.99.11
   (S)-Dihydroorotate + O2 => Hydrogen peroxide + Orotate  (cytosol)
   Genes: WP_078785810.1 and WP_078785811.1

15. Orotate phosphoribosyltransferase, EC 2.4.2.10
   Orotidine 5'-phosphate + Diphosphate <=> Orotate + 5-Phospho-alpha-D-ribose 1-diphosphate  (cytosol)
   Genes: WP_078787720.1

16. Glutamine phosphoribosyldiphosphate amidotransferase, EC 2.4.2.14
   L-Glutamine + H2O + 5-Phospho-alpha-D-ribose 1-diphosphate => L-Glutamate + Diphosphate + 5-Phospho-beta-D-ribosylamine  (cytosol)
   Genes: WP_078787160.1 or WP_078787736.1

17. Phosphoribosylglycinamide synthase, EC 6.3.4.13
   ATP + Glycine + 5-Phospho-beta-D-ribosylamine <=> ADP + N1-(5-Phospho-D-ribosyl)glycinamide + H+ + Phosphate  (cytosol)
   Genes: WP_078787540.1

18. GAR transformylase-T, EC 2.1.2.-
   ATP + Formate + N1-(5-Phospho-D-ribosyl)glycinamide => ADP + N2-Formyl-N1-(5-phospho-D-ribosyl)glycinamide + H+ + Phosphate  (cytosol)
   Genes: WP_078787442.1

19. IMP dehydrogenase, EC 1.1.1.205
   H2O + IMP + NAD+ => H+ + NADH + Xanthosine 5'-phosphate  (cytosol)
   Genes: WP_078787229.1

20. GMP synthase, EC 6.3.5.2
   ATP + L-Glutamine + H2O + Xanthosine 5'-phosphate => AMP + L-Glutamate + GMP + 2 H+ + Diphosphate  (cytosol)
   Genes: WP_078786394.1

21. Guanylate kinase  GMPdATP, EC 2.7.4.8
   DATP + GMP <=> DADP + GDP  (cytosol)
   Genes: WP_078787123.1

22. Orotidine-5'-phosphate decarboxylase, EC 4.1.1.23
   H+ + Orotidine 5'-phosphate => CO2 + UMP  (cytosol)
   Genes: WP_078785812.1

23. Phosphoribosylaminoimidazolesuccinocarboxamide synthase, EC 6.3.2.6
   5-amino-1-(5-phospho-D-ribosyl)imidazole-4-carboxylate + L-Aspartate + ATP => (S)-2-[5-Amino-1-(5-phospho-D-ribosyl)imidazole-4-carboxamido]succinate + ADP + H+ + Phosphate  (cytosol)
   Genes: WP_078786244.1

Subsystem: Purine and Pyrimidine Biosynthesis